Glycolysis in Wallemia ichthyophaga EXF-994

Class: Carbohydrate degradation. Proteins placed by automatic annotation (unreviewed entries).

Sub-pathway: D-glyceraldehyde 3-phosphate and glycerone phosphate from D-glucose
Step 1 of 4: hexokinase (EC 2.7.1.1); glucokinase (EC 2.7.1.2). Genes: J056_000046 (R9AX80)
  D-glucose + ATP = D-glucose 6-phosphate + ADP + H(+) [RHEA:17825]
  a D-hexose + ATP = a D-hexose 6-phosphate + ADP + H(+) [RHEA:22740]
  D-fructose + ATP = D-fructose 6-phosphate + ADP + H(+) [RHEA:16125]
Step 2 of 4: glucose-6-phosphate isomerase (EC 5.3.1.9). Genes: pgi (J056_002221, R9APN2)
  alpha-D-glucose 6-phosphate = beta-D-fructose 6-phosphate [RHEA:11816]
Step 3 of 4: 6-phosphofructokinase (EC 2.7.1.11). Genes: J056_001700 (R9AHS8)
  beta-D-fructose 6-phosphate + ATP = beta-D-fructose 1,6-bisphosphate + ADP + H(+) [RHEA:16109]
Step 4 of 4: fructose-bisphosphate aldolase (EC 4.1.2.13). Genes: J056_002384 (R9AB32), J056_001841 (R9ABC0)
  beta-D-fructose 1,6-bisphosphate = D-glyceraldehyde 3-phosphate + dihydroxyacetone phosphate [RHEA:14729]

Sub-pathway: D-glyceraldehyde 3-phosphate from glycerone phosphate
Step 1 of 1: triose-phosphate isomerase (EC 5.3.1.1). Genes: J056_001904 (R9AAV2)
  D-glyceraldehyde 3-phosphate = dihydroxyacetone phosphate [RHEA:18585]

Sub-pathway: pyruvate from D-glyceraldehyde 3-phosphate
Step 1 of 5: glyceraldehyde-3-phosphate dehydrogenase (phosphorylating) (EC 1.2.1.12); glyceraldehyde-3-phosphate dehydrogenase (NAD(P)(+)) (phosphorylating) (EC 1.2.1.59). Genes: J056_001263 (R9ACV6)
  D-glyceraldehyde 3-phosphate + phosphate + NAD(+) = (2R)-3-phospho-glyceroyl phosphate + NADH + H(+) [RHEA:10300]
Step 3 of 5: phosphoglycerate mutase (2,3-diphosphoglycerate-dependent) (EC 5.4.2.11); phosphoglycerate mutase (2,3-diphosphoglycerate-independent) (EC 5.4.2.12). Genes: J056_003633 (R9AIB3)
  (2R)-2-phosphoglycerate = (2R)-3-phosphoglycerate [RHEA:15901]
Step 4 of 5: phosphopyruvate hydratase (EC 4.2.1.11). Genes: J056_001607 (R9AID0)
  (2R)-2-phosphoglycerate = phosphoenolpyruvate + H2O [RHEA:10164]
Step 5 of 5: pyruvate kinase (EC 2.7.1.40). Genes: J056_000585 (R9AF88)
  pyruvate + ATP = phosphoenolpyruvate + ADP + H(+) [RHEA:18157]

Not placed at a step:
Other members. Genes: J056_001033 (R9AD97)
